A KEGG organism pathway
Organism: Pseudomonas tritici (Prokaryotes > Bacteria > other Gammaproteobacteria > Pseudomonas)
Derived from the reference map by orthology, which does not show that the pathway is active here.

## Interactions and regulation (reference wiring, genes placed by orthology)
  Key: -> activation, -| inhibition, => induced expression, =| repressed expression, --- binding, -+- dissociation, ..> indirect effect, -/- lost interaction, ... state change.
  HU722_0024200 [iscS]/HU722_0010455 [iscS] -> HU722_0027925 [TST]/HU722_0003445 [TST]
  HU722_0024200 [iscS]/HU722_0010455 [iscS] -> tusA/HU722_0008320 [tusA]
  tusA/HU722_0008320 [tusA] -> tusD
  tusD -> tusC; HU722_0017825 [tusE]
  HU722_0017825 [tusE] -> mnmA (binding/association)
  moaD --- moeB/HU722_0004890 [moeB]
  moaD -> moaE
  HU722_0024200 [iscS]/HU722_0010455 [iscS] -> moeB/HU722_0004890 [moeB]
  tusB -> tusC
  HU722_0024200 [iscS]/HU722_0010455 [iscS] -> thiI

## Genes
  HU722_0024200: IscS subfamily cysteine desulfurase [K04487; EC 2.8.1.7]
  HU722_0010455: aminotransferase class V-fold PLP-dependent enzyme [K04487; EC 2.8.1.7]
  HU722_0027925: sulfurtransferase [K01011; EC 2.8.1.1, 2.8.1.2]
  HU722_0003445: sulfurtransferase [K01011; EC 2.8.1.1, 2.8.1.2]
  HU722_0008320: sulfurtransferase TusA family protein [K04085; EC 2.8.1.-]
  tusA (HU722_0008710): sulfurtransferase TusA [K04085; EC 2.8.1.-]
  tusB (HU722_0017820): sulfurtransferase complex subunit TusB [K07237]
  tusC (HU722_0017815): sulfurtransferase complex subunit TusC [K07236]
  tusD (HU722_0017810): sulfurtransferase complex subunit TusD [K07235; EC 2.8.1.-]
  HU722_0017825: TusE/DsrC/DsvC family sulfur relay protein [K11179; EC 2.8.1.-]
  mnmA (HU722_0017925): tRNA 2-thiouridine(34) synthase MnmA [K00566; EC 2.8.1.13]
  moaE (HU722_0006200): molybdopterin synthase catalytic subunit MoaE [K03635; EC 2.8.1.12]
  HU722_0022405: radical SAM protein [K03639; EC 4.1.99.22]
  moaD (HU722_0006195): molybdopterin converting factor subunit 1 [K03636]
  HU722_0004890: molybdopterin-synthase adenylyltransferase MoeB [K21029; EC 2.7.7.80]
  moeB (HU722_0021800): molybdopterin-synthase adenylyltransferase MoeB [K21147; EC 2.7.7.80, 2.7.7.-, 2.8.1.11, 2.8.1.-]
  moaC (HU722_0006190): cyclic pyranopterin monophosphate synthase MoaC [K03637; EC 4.6.1.17]
  moaB (HU722_0009710): molybdenum cofactor biosynthesis protein B [K03638; EC 2.7.7.75]
  thiI (HU722_0002650): tRNA 4-thiouridine(8) synthase ThiI [K03151; EC 2.8.1.4]
  thiS (HU722_0027870): sulfur carrier protein ThiS [K03154]

This pathway is Sulfur relay system - Pseudomonas tritici.
KEGG pathway ptrt04122
Class: Genetic Information Processing > Folding, sorting and degradation
